# Lysine biosynthesis - Planococcus maritimus
KEGG pathway pmat00300
Organism: Planococcus maritimus (Prokaryotes > Bacteria > Bacilli > Planococcus)
Derived from the reference map by orthology, which does not show that the pathway is active here.
Only part of this genome's gene assignments is listed here.
Class: Metabolism > Amino acid metabolism

Lysine biosynthesis, acetyl-DAP pathway, aspartate => lysine (module M00525, complete in this genome):
(1) L-Aspartate => 4-Phospho-L-aspartate. ATP + L-Aspartate <=> ADP + 4-Phospho-L-aspartate (R00480, EC 2.7.2.4). Catalysed by aspartate kinase: BBI11_07655, BBI11_12035.
(2) 4-Phospho-L-aspartate => L-Aspartate 4-semialdehyde. L-Aspartate 4-semialdehyde + Orthophosphate + NADP+ <=> 4-Phospho-L-aspartate + NADPH + H+ (R02291, EC 1.2.1.11). Catalysed by aspartate-semialdehyde dehydrogenase: BBI11_10600.
(3) L-Aspartate 4-semialdehyde => (2S,4S)-4-Hydroxy-2,3,4,5-tetrahydrodipicolinate. L-Aspartate 4-semialdehyde + Pyruvate <=> (2S,4S)-4-Hydroxy-2,3,4,5-tetrahydrodipicolinate + H2O (R10147, EC 4.3.3.7). Catalysed by 4-hydroxy-tetrahydrodipicolinate synthase: BBI11_15325.
(4) (2S,4S)-4-Hydroxy-2,3,4,5-tetrahydrodipicolinate => 2,3,4,5-Tetrahydrodipicolinate. 2,3,4,5-Tetrahydrodipicolinate + NAD+ + H2O <=> (2S,4S)-4-Hydroxy-2,3,4,5-tetrahydrodipicolinate + NADH + H+ (R04198, EC 1.17.1.8). Catalysed by 4-hydroxy-tetrahydrodipicolinate reductase: BBI11_10090. Alternatively: 2,3,4,5-Tetrahydrodipicolinate + NADP+ + H2O <=> (2S,4S)-4-Hydroxy-2,3,4,5-tetrahydrodipicolinate + NADPH + H+ (R04199, EC 1.17.1.8). Catalysed by 4-hydroxy-tetrahydrodipicolinate reductase: BBI11_10090.
(5) 2,3,4,5-Tetrahydrodipicolinate => N-Acetyl-L-2-amino-6-oxopimelate. 2,3,4,5-Tetrahydrodipicolinate + Acetyl-CoA + H2O <=> N-Acetyl-L-2-amino-6-oxopimelate + CoA (R04364, EC 2.3.1.89). Catalysed by tetrahydrodipicolinate N-acetyltransferase: BBI11_11435.
(6) N-Acetyl-L-2-amino-6-oxopimelate => N6-Acetyl-LL-2,6-diaminoheptanedioate. N6-Acetyl-LL-2,6-diaminoheptanedioate + 2-Oxoglutarate <=> N-Acetyl-L-2-amino-6-oxopimelate + L-Glutamate (R04467, EC 2.6.1.-). Catalysed by aminotransferase: BBI11_12050.
(7) N6-Acetyl-LL-2,6-diaminoheptanedioate <=> LL-2,6-Diaminoheptanedioate. N6-Acetyl-LL-2,6-diaminoheptanedioate + H2O <=> Acetate + LL-2,6-Diaminoheptanedioate (R02733, EC 3.5.1.47). Catalysed by N-acetyldiaminopimelate deacetylase: BBI11_11430.
(8) LL-2,6-Diaminoheptanedioate <=> meso-2,6-Diaminoheptanedioate (R02735, EC 5.1.1.7). Catalysed by diaminopimelate epimerase: BBI11_09695.
(9) meso-2,6-Diaminoheptanedioate => L-Lysine. meso-2,6-Diaminoheptanedioate <=> L-Lysine + CO2 (R00451, EC 4.1.1.20). Catalysed by diaminopimelate decarboxylase: BBI11_10355.

Further reactions:
* N-Succinyl-LL-2,6-diaminoheptanedioate => LL-2,6-Diaminoheptanedioate. N-Succinyl-LL-2,6-diaminoheptanedioate + H2O <=> Succinate + LL-2,6-Diaminoheptanedioate (R02734, EC 3.5.1.18). Catalysed by succinyl-diaminopimelate desuccinylase: BBI11_05655, BBI11_07125.
* meso-2,6-Diaminoheptanedioate => UDP-N-acetylmuramoyl-L-alanyl-gamma-D-glutamyl-meso-2,6-diaminopimelate. ATP + UDP-N-acetylmuramoyl-L-alanyl-D-glutamate + meso-2,6-Diaminoheptanedioate <=> ADP + Orthophosphate + UDP-N-acetylmuramoyl-L-alanyl-gamma-D-glutamyl-meso-2,6-diaminopimelate (R02788, EC 6.3.2.13). Catalysed by UDP-N-acetylmuramoyl-L-alanyl-D-glutamate--2,6-diaminopimelate ligase: BBI11_02980.
* UDP-N-acetylmuramoyl-L-alanyl-gamma-D-glutamyl-meso-2,6-diaminopimelate => UDP-N-acetylmuramoyl-L-alanyl-D-glutamyl-6-carboxy-L-lysyl-D-alanyl-D-alanine. ATP + UDP-N-acetylmuramoyl-L-alanyl-gamma-D-glutamyl-meso-2,6-diaminopimelate + D-Alanyl-D-alanine <=> ADP + Orthophosphate + UDP-N-acetylmuramoyl-L-alanyl-D-glutamyl-6-carboxy-L-lysyl-D-alanyl-D-alanine (R04617, EC 6.3.2.10). Catalysed by UDP-N-acetylmuramoyl-tripeptide--D-alanyl-D-alanine ligase: BBI11_03580.
* L-Homoserine <=> L-Aspartate 4-semialdehyde. L-Homoserine + NAD+ <=> L-Aspartate 4-semialdehyde + NADH + H+ (R01773, EC 1.1.1.3). Catalysed by homoserine dehydrogenase: BBI11_05400, BBI11_12030.
* L-Homoserine <=> L-Aspartate 4-semialdehyde. L-Homoserine + NADP+ <=> L-Aspartate 4-semialdehyde + NADPH + H+ (R01775, EC 1.1.1.3). Catalysed by homoserine dehydrogenase: BBI11_05400, BBI11_12030.

Modules complete in this genome:
* Lysine biosynthesis, acetyl-DAP pathway, aspartate => lysine (M00525)
